# LGALS7
Organism: Homo sapiens
Evidence: text mining, prediction, high-throughput screens or automatic expansion of pathway diagrams; not curated as such by hand
Identifier: P47929
Protein name: Galectin-7

Text-mined or predicted regulation:
1. NFKB1 complex induces transcription of LGALS7 [ExTRI; PMID 23967302]
2. NFKB1+NFKB2 complex induces transcription of LGALS7 [ExTRI; PMID 23967302]
3. NFKB1+REL complex induces transcription of LGALS7 [ExTRI; PMID 23967302]
4. NFKB1+RELA complex induces transcription of LGALS7 [ExTRI; PMID 23967302]
5. NFKB1+RELB complex induces transcription of LGALS7 [ExTRI; PMID 23967302]
6. NFKB2 complex induces transcription of LGALS7 [ExTRI; PMID 23967302]
7. NFKB2+REL complex induces transcription of LGALS7 [ExTRI; PMID 23967302]
8. NFKB2+RELA complex induces transcription of LGALS7 [ExTRI; PMID 23967302]
9. NFKB2+RELB complex induces transcription of LGALS7 [ExTRI; PMID 23967302]
10. REL complex induces transcription of LGALS7 [ExTRI; PMID 23967302]
11. RELA complex induces transcription of LGALS7 [ExTRI; PMID 23967302]
12. RELA+RELB complex induces transcription of LGALS7 [ExTRI; PMID 23967302]
13. RELB complex induces transcription of LGALS7 [ExTRI; PMID 23967302]
14. REL+RELA complex induces transcription of LGALS7 [ExTRI; PMID 23967302]
15. REL+RELB complex induces transcription of LGALS7 [ExTRI; PMID 23967302]
16. Transcription factors without a cited paper, each regulates transcription of LGALS7: BATF, BCL11A, BCL3, CEBPB, CHD2, E2F6, EBF1, EGR1, EP300, ETS1, GABPA, IRF4, JUND, MAX, MEF2A, MEF2C, NFKB1, PAX5, POU2F2, RAD21, RXRA, SMC3, SPI1, SRF, TCF12, TCF4, ZEB1, ZNF143 [ENCODE-distal]; CEBPA, FOS, GATA2, HNF4A [PAZAR, DoRothEA confidence D]; CTCF [ENCODE-distal, PAZAR, DoRothEA confidence D]